RNA processing > organelle machinery > RNA modification > C-to-U RNA editing > PPR-type RNA editing factor activities > RNA editing factor (CREF3)
Malus domestica, MapMan bin assignment (PLAZA 5.0)

Identifier: 16.11.3.3.4.33
Parent bin: RNA processing > organelle machinery > RNA modification > C-to-U RNA editing > PPR-type RNA editing factor activities

Genes assigned to this bin (1):
- MD17G1262400
